Organism: Armatimonas rosea. Proteins placed by automatic annotation (unreviewed entries).

Member: 6-carboxytetrahydropterin synthase (EC 4.1.2.50). Genes: HNQ39_001880 (A0A7W9W560), HNQ39_004172 (A0A7W9W8L1)
  7,8-dihydroneopterin 3'-triphosphate + H2O = 6-carboxy-5,6,7,8-tetrahydropterin + triphosphate + acetaldehyde + 2 H(+) [RHEA:27966]
Member: 7-carboxy-7-deazaguanine synthase (EC 4.3.99.3). Genes: queE (HNQ39_000143, A0A7W9SKN7)
  6-carboxy-5,6,7,8-tetrahydropterin + H(+) = 7-carboxy-7-carbaguanine + NH4(+) [RHEA:27974]

Pathway: 7-cyano-7-deazaguanine biosynthesis (purine metabolism) in Armatimonas rosea.
